Organism: Mycobacterium paraseoulense. Proteins placed by automatic annotation (unreviewed entries).

Sub-pathway: pyridoxine 5'-phosphate from D-erythrose 4-phosphate
Step 3 of 5: phosphoserine transaminase (EC 2.6.1.52). Genes: serC (BST39_01240, A0A1X0II25)
  4-(phosphooxy)-L-threonine + 2-oxoglutarate = (R)-3-hydroxy-2-oxo-4-phosphooxybutanoate + L-glutamate [RHEA:16573]
  O-phospho-L-serine + 2-oxoglutarate = 3-phosphooxypyruvate + L-glutamate [RHEA:14329]

Pathway: pyridoxine 5'-phosphate biosynthesis (cofactor biosynthesis) in Mycobacterium paraseoulense.
